A KEGG organism pathway
Organism: Campylobacter rectus (Prokaryotes > Bacteria > Campylobacterota > Campylobacter)
Derived from the reference map by orthology, which does not show that the pathway is active here.

## Reactions
- L-Methionine => S-Adenosyl-L-methionine. Orthophosphate + Diphosphate + S-Adenosyl-L-methionine <=> ATP + L-Methionine + H2O (R00177, EC 2.5.1.6). Catalysed by S-adenosylmethionine synthetase: metK (CRECT_0755).
- 3-Dehydroshikimate => 3,5-Dehydroshikimate. 3-Dehydroshikimate + NADP+ <=> 3,5-Dehydroshikimate + NADPH + H+ (R12885, EC 1.1.1.25). Catalysed by shikimate dehydrogenase: aroE (CRECT_0455).

This pathway is Biosynthesis of various plant secondary metabolites - Campylobacter rectus.
KEGG pathway crx00999
Class: Metabolism > Biosynthesis of other secondary metabolites
